Organism: Zophobihabitans entericus IPMB12, genome GCF_011745665.1 (Gammaproteobacteria); 11 of 12 orthologous groups of one pathway present.

- MetL1, Aspartate kinase (COG0527; EC 2.7.2.4): IPMB12_RS00115 (WP_166913761.1, 454 aa), IPMB12_RS03635 (WP_166915042.1, 837 aa)
  L-aspartate + ATP = 4-phospho-L-aspartate + ADP
- Asd, Aspartate-semialdehyde dehydrogenase (COG0136; EC 1.2.1.11): IPMB12_RS02395 (WP_166914596.1, 333 aa), IPMB12_RS02600 (WP_166914672.1, 367 aa)
  L-aspartate 4-semialdehyde + phosphate + NADP(+) = 4-phospho-L-aspartate + NADPH + H(+)
- DapA, 4-hydroxy-tetrahydrodipicolinate synthase (COG0329; EC 4.3.3.7): IPMB12_RS05495 (WP_166915718.1, 292 aa), IPMB12_RS09380 (WP_166917095.1, 298 aa), IPMB12_RS09680 (WP_166917190.1, 292 aa)
  L-aspartate 4-semialdehyde + pyruvate = (2S,4S)-4-hydroxy-2,3,4,5-tetrahydrodipicolinate + H2O + H(+)
- DapB, 4-hydroxy-tetrahydrodipicolinate reductase (COG0289; EC 1.17.1.8): IPMB12_RS08540 (WP_166916825.1, 273 aa)
  (1) (S)-2,3,4,5-tetrahydrodipicolinate + NAD(+) + H2O = (2S,4S)-4-hydroxy-2,3,4,5-tetrahydrodipicolinate + NADH + H(+). (2) (S)-2,3,4,5-tetrahydrodipicolinate + NADP(+) + H2O = (2S,4S)-4-hydroxy-2,3,4,5-tetrahydrodipicolinate + NADPH + H(+)
- DapD, Tetrahydrodipicolinate N-succinyltransferase (COG2171; EC 2.3.1.117): IPMB12_RS03690 (WP_166915065.1, 275 aa)
  (S)-2,3,4,5-tetrahydrodipicolinate + succinyl-CoA + H2O = (S)-2-succinylamino-6-oxoheptanedioate + CoA
- AbgB, N-acetyldiaminopimelate deacetylase (COG1473; EC 3.5.1.47): IPMB12_RS05115 (WP_166915574.1, 390 aa), IPMB12_RS05950 (WP_166915908.1, 439 aa), IPMB12_RS06090 (WP_166915959.1, 394 aa), IPMB12_RS09640 (WP_166917175.1, 387 aa)
  N-acetyl-(2S,6S)-2,6-diaminopimelate + H2O = (2S,6S)-2,6-diaminopimelate + acetate
- DapF, Diaminopimelate epimerase (COG0253; EC 5.1.1.7): IPMB12_RS06030 (WP_166915939.1, 274 aa)
  (2S,6S)-2,6-diaminopimelate = meso-2,6-diaminopimelate
- LysA, Diaminopimelate decarboxylase (COG0019; EC 4.1.1.20): IPMB12_RS06025 (WP_166915937.1, 417 aa)
  meso-2,6-diaminopimelate + H(+) = L-lysine + CO2
- ARO8, 2-aminoadipate aminotransferase (COG1167; EC 2.6.1.39): IPMB12_RS00160 (WP_166913773.1, 476 aa), IPMB12_RS07510 (WP_166916464.1, 402 aa)
  L-2-aminoadipate + 2-oxoglutarate = 2-oxoadipate + L-glutamate
- LysX, LysW-2-aminoadipate ligase (COG0189; EC 6.3.2.43): IPMB12_RS09935 (WP_166917270.1, 318 aa)
  [amino-group carrier protein]-C-terminal-L-glutamate + L-2-aminoadipate + ATP = [amino-group carrier protein]-C-terminal-N-(1,4-dicarboxybutan-1-yl)-L-glutamine + ADP + phosphate + H(+)
- Saccharopine reductase, EC 1.5.1.10 (COG1748): IPMB12_RS10075 (WP_166917296.1, 299 aa)
Not found in this genome: Lys2b (COG3320)

Pathway or system: Lysine biosynthesis.
